Butanoate metabolism - Sulfolobus acidocaldarius SUSAZ
KEGG pathway sacs00650
Organism: Sulfolobus acidocaldarius SUSAZ (Prokaryotes > Archaea > Thermoproteota > Sulfolobus)
The steps and any description are KEGG's general ones. This genome's genes are matched to them by orthology.
Class: Metabolism > Carbohydrate metabolism

Reactions:
Acetyl-CoA <=> Acetoacetyl-CoA. 2 Acetyl-CoA <=> CoA + Acetoacetyl-CoA (R00238, EC 2.3.1.9). Catalysed by acetyl-CoA C-acetyltransferase: SUSAZ_04425, SUSAZ_05235, SUSAZ_06510, SUSAZ_08215, SUSAZ_10150, SUSAZ_10465, SUSAZ_10470, SUSAZ_10750.
Acetoacetyl-CoA + Acetyl-CoA => (S)-3-Hydroxy-3-methylglutaryl-CoA. (S)-3-Hydroxy-3-methylglutaryl-CoA + CoA <=> Acetyl-CoA + H2O + Acetoacetyl-CoA (R01978, EC 2.3.3.10). Catalysed by hydroxymethylglutaryl-CoA synthase: SUSAZ_06515.
4-Aminobutanoate <=> Succinate semialdehyde. 4-Aminobutanoate + 2-Oxoglutarate <=> Succinate semialdehyde + L-Glutamate (R01648, EC 2.6.1.19). Catalysed by 4-aminobutyrate aminotransferase: SUSAZ_04760.
Propan-2-ol <=> Acetone. Propan-2-ol + NAD+ <=> Acetone + NADH + H+ (R10703, EC 1.1.1.-). Catalysed by NAD+-dependent secondary alcohol dehydrogenase Adh1: SUSAZ_09690.
Succinate <=> Fumarate. Quinone + Succinate <=> Hydroquinone + Fumarate (R02164, EC 1.3.5.1). Catalysed by succinate dehydrogenase flavoprotein subunit: sdhA (SUSAZ_04515); succinate dehydrogenase iron-sulfur subunit: SUSAZ_04510; succinate dehydrogenase cytochrome b subunit: SUSAZ_04505; succinate dehydrogenase subunit D: SUSAZ_04500.
Pyruvate => (S)-2-Acetolactate. (S)-2-Acetolactate + CO2 <=> 2 Pyruvate (R00226, EC 2.2.1.6). Catalysed by acetolactate synthase I/II/III large subunit: SUSAZ_05320, SUSAZ_07375, SUSAZ_10715.
Pyruvate => Acetyl-CoA. 2 Reduced ferredoxin + Acetyl-CoA + CO2 + 2 H+ <=> 2 Oxidized ferredoxin + Pyruvate + CoA (R01196, EC 1.2.7.1, 1.2.7.11). Catalysed by pyruvate ferredoxin oxidoreductase alpha subunit: SUSAZ_05075, SUSAZ_10565; pyruvate ferredoxin oxidoreductase beta subunit: SUSAZ_05070, SUSAZ_10570; pyruvate ferredoxin oxidoreductase delta subunit: SUSAZ_05080, SUSAZ_10560; pyruvate ferredoxin oxidoreductase gamma subunit: SUSAZ_10555; 2-oxoglutarate/2-oxoacid ferredoxin oxidoreductase subunit alpha: SUSAZ_01055, SUSAZ_10840; 2-oxoglutarate/2-oxoacid ferredoxin oxidoreductase subunit beta: SUSAZ_01050, SUSAZ_10845.
Crotonoyl-CoA <=> (S)-3-Hydroxybutanoyl-CoA. (S)-3-Hydroxybutanoyl-CoA <=> Crotonoyl-CoA + H2O (R03026, EC 4.2.1.150, 4.2.1.17). Catalysed by enoyl-CoA hydratase: SUSAZ_10740; short-chain-enoyl-CoA hydratase: SUSAZ_05300, SUSAZ_08410.
(R)-3-Hydroxybutanoyl-CoA <=> Crotonoyl-CoA. (R)-3-Hydroxybutanoyl-CoA <=> Crotonoyl-CoA + H2O (R03027, EC 4.2.1.55). Catalysed by 3-hydroxybutyryl-CoA dehydratase: SUSAZ_04975.
Vinylacetyl-CoA <=> Crotonoyl-CoA (R03031, EC 5.3.3.3). Catalysed by 4-hydroxybutyryl-CoA dehydratase / vinylacetyl-CoA-Delta-isomerase: SUSAZ_05145, SUSAZ_09780.
2-Hydroxyglutarate <=> 2-Hydroxyglutaryl-CoA. Acetyl-CoA + 2-Hydroxyglutarate <=> Acetate + 2-Hydroxyglutaryl-CoA (R04000, EC 2.8.3.12). Catalysed by glutaconate CoA-transferase, subunit A: SUSAZ_01870; glutaconate CoA-transferase, subunit B: SUSAZ_01865.
4-Hydroxybutyryl-CoA <=> Crotonoyl-CoA. 4-Hydroxybutyryl-CoA <=> Crotonoyl-CoA + H2O (R10782, EC 4.2.1.120). Catalysed by 4-hydroxybutyryl-CoA dehydratase / vinylacetyl-CoA-Delta-isomerase: SUSAZ_05145, SUSAZ_09780.
